Organism: Rattus norvegicus

Inferred computationally, by protein orthology, from the curated human pathway; names of forms and residue numbers follow that pathway's proteins.

Steps (the source gives no order):

Reaction 1: ST6GAL1 transfers Neu5Ac to terminal Gal of N-glycans
NGP + Neu5Ac → Glycoprotein-Neu5Ac
Location: Golgi lumen
Catalysed by: St6gal1 [Golgi membrane], beta-galactoside alpha-2,6-sialyltransferase activity (EC 2.4.3.1)
Where:
  NGP = N-glycan
  Neu5Ac = N-acetylneuraminic acid
PMID: 12603328, 12765789, 11421344, 10766765, 11425186, 12097641, 9054414, 11530204

Reaction 2: Addition of GlcNAc to position 5 by MGAT5
UDP-GlcNAc + NGP → Glycoprotein with GlcNAc in position 5
Location: Golgi lumen
Catalysed by: MGAT5 [Golgi membrane], alpha-1,6-mannosylglycoprotein 6-beta-N-acetylglucosaminyltransferase activity (EC 2.4.1.155)
Where:
  UDP-GlcNAc = UDP-N-acetyl-alpha-D-glucosamine(2-)
PMID: 19403558, 18931531, 10700233, 10395745, 20117844, 16924681

Reaction 3: ST8SIA2,3,6 transfer Neu5Ac to terminal Gal of N-glycans
NGP + Neu5Ac → Glycoprotein-Neu5Ac
Location: Golgi lumen
Catalysed by: ST8SIA2,3,6 [Golgi membrane], alpha-N-acetylneuraminate alpha-2,8-sialyltransferase activity (EC 2.4.3.8)
Where:
  ST8SIA2,3,6 = any of St8sia2, ST8SIA6 homologue Q6ZXC7, St8sia3
PMID: 12603328, 12765789, 11421344, 10766765, 11425186, 12097641, 9054414, 11530204

Reaction 4: Addition of galactose by beta 4-galactosyltransferases
NGP + UDP-Gal → Glycoprotein with galactose
Location: Golgi lumen
Catalysed by: B4GALT1-6 homodimers [Golgi membrane], beta-N-acetylglucosaminylglycopeptide beta-1,4-galactosyltransferase activity (EC 2.4.1.38)
Where:
  UDP-Gal = UDP-alpha-D-galactose(2-)
  B4GALT1-6 homodimers = any of B4GALT2 homodimer, B4GALT3 homodimer, B4GALT4 homodimer, B4GALT5:Mn2+, B4GALT6:Mn2+
  B4GALT2 homodimer = complex of 2 B4galt2
  B4GALT3 homodimer = complex of 2 B4galt3
  B4GALT4 homodimer = complex of 2 B4galt4
  B4GALT5:Mn2+ = complex of B4GALT5, Mn2+
  B4GALT6:Mn2+ = complex of B4galt6, Mn2+
PMID: 9597550, 11901181, 15939404, 1714903, 11588157, 17021253

Reaction 5: ST3GAL4 transfers Neu5Ac to terminal Gal of N-glycans
NGP + Neu5Ac → Glycoprotein-Neu5Ac
Location: Golgi lumen
Catalysed by: St3gal4 [Golgi membrane], beta-galactoside (CMP) alpha-2,3-sialyltransferase activity (EC 2.4.3.4)
PMID: 12603328, 12765789, 11421344, 10766765, 11425186, 12097641, 9054414, 11530204

Reaction 6: Addition of GlcNAc to position 4 by N-acetylglucosaminyltransferase (GnT)-IV
UDP-GlcNAc + NGP → Glycoprotein with GlcNAc in position 4
Location: Golgi lumen
Catalysed by: MGAT4s [Golgi membrane], alpha-1,3-mannosylglycoprotein 4-beta-N-acetylglucosaminyltransferase activity (EC 2.4.1.145)
Where:
  MGAT4s = any of MGAT4A(1-535), MGAT4B, MGAT4C
PMID: 17006639, 16434023, 10570912, 17488527

Participating genes (14): B4galt2, B4galt3, B4galt4, B4galt5, B4galt6, Mgat4a, Mgat4b, Mgat4c, Mgat5, Q6ZXC7, St3gal4, St6gal1, St8sia2, St8sia3

These steps make up the pathway: N-Glycan antennae elongation
Reactome R-RNO-975577

Parent pathway: N-glycan antennae elongation in the medial/trans-Golgi

PMID: 16807922, 20816477